Nitrate assimilation

Organism: Corymbia citriodora
Source: Plant Reactome R-CCI-1119291; GO: nitrate assimilation (GO:0042128)

Inferred computationally, by protein orthology, from the curated rice pathway; names of forms and residue numbers follow that pathway's proteins.

Part of: Inorganic nutrients metabolism

Steps (the source gives no order):

Reaction 1: Formation of L-Gln from L-Glu in cytosol
Reaction: NH3 + ATP + L-Glu => ADP + L-Gln + Pi
Location: cytosol
Catalyst: Homologues of glutamate-ammonia ligase, glutamine synthetase activity (EC 6.3.1.2)
Where:
  L-Glu = L-glutamate(1-)
  L-Gln = L-glutamine zwitterion
  Homologues of glutamate-ammonia ligase = any of gene-BT93_G2006, gene-BT93_L3618
Leads on, in another pathway, to: L-glutamine+2-oxaloglutarate+ 2 reduced ferredoxins->2 L-glutamate+2 oxidized ferredoxins (in Glutamate biosynthesis V); glutamate synthesis (NADH dependent) plastidic (in Glutamate biosynthesis IV)

Reaction 2: nitrate reductase (NADH)
Reaction: H+ + NADH + NO3- => H2O + NAD+ + Nitrite
Location: cytosol
Catalyst: gene-BT93_E2743, nitrate reductase (NADH) activity (EC 1.7.1.1)
Where:
  NO3- = nitrate

Members (3): gene-BT93_E2743, gene-BT93_G2006, gene-BT93_L3618